Organism: Rhabdonatronobacter sediminivivens. Proteins placed by automatic annotation (unreviewed entries).

Sub-pathway: 2-oxobutanoate from pyruvate
Step 1 of 3: (R)-citramalate synthase (EC 2.3.3.21). Genes: HUK65_00015 (A0A7Z0HWJ3)
  pyruvate + acetyl-CoA + H2O = (3R)-citramalate + CoA + H(+) [RHEA:19045]

Sub-pathway: L-isoleucine from 2-oxobutanoate
Step 1 of 4: acetolactate synthase (EC 2.2.1.6). Genes: ilvN (HUK65_09165, A0A7Z0KYF5), HUK65_09170 (A0A7Z0KZ47)
  2 pyruvate + H(+) = (2S)-2-acetolactate + CO2 [RHEA:25249]
Step 2 of 4: ketol-acid reductoisomerase (NADP(+)) (EC 1.1.1.86); ketol-acid reductoisomerase [NAD(P)(+)] (EC 1.1.1.383). Genes: ilvC (HUK65_13580, A0A7Z0I150)
  (2R)-2,3-dihydroxy-3-methylbutanoate + NADP(+) = (2S)-2-acetolactate + NADPH + H(+) [RHEA:22068]
  (2R,3R)-2,3-dihydroxy-3-methylpentanoate + NADP(+) = (S)-2-ethyl-2-hydroxy-3-oxobutanoate + NADPH + H(+) [RHEA:13493]
Step 3 of 4: dihydroxy-acid dehydratase (EC 4.2.1.9). Genes: ilvD (HUK65_09920, A0A7Z0HZU2)
  (2R)-2,3-dihydroxy-3-methylbutanoate = 3-methyl-2-oxobutanoate + H2O [RHEA:24809]
  (2R,3R)-2,3-dihydroxy-3-methylpentanoate = (S)-3-methyl-2-oxopentanoate + H2O [RHEA:27694]
Step 4 of 4: branched-chain-amino-acid transaminase (EC 2.6.1.42). Genes: ilvE (HUK65_12210, A0A7Z0I189)
  L-valine + 2-oxoglutarate = 3-methyl-2-oxobutanoate + L-glutamate [RHEA:24813]
  L-leucine + 2-oxoglutarate = 4-methyl-2-oxopentanoate + L-glutamate [RHEA:18321]
  L-isoleucine + 2-oxoglutarate = (S)-3-methyl-2-oxopentanoate + L-glutamate [RHEA:24801]

Pathway: L-isoleucine biosynthesis (amino-acid biosynthesis) in Rhabdonatronobacter sediminivivens.
